Organism: Mus musculus (translated from human by orthology)

Regulation collected from pathway and interaction resources:
E2f4 (Transcription factor E2F4) regulates transcription of [this gene product] [HTRIdb; PMID 17531812]

Target: Yy2
Identifier: Q3TTC2
Protein name: Transcription factor YY2